Organism: Sphingomonas prati. Proteins placed by automatic annotation (unreviewed entries).

Sub-pathway: NAD(+) from deamido-NAD(+) (L-Gln route)
Step 1 of 1: NAD(+) synthase (glutamine-hydrolyzing) (EC 6.3.5.1). Genes: nadE (FHS99_001490, A0A7W9BRZ4)
  deamido-NAD(+) + L-glutamine + ATP + H2O = L-glutamate + AMP + diphosphate + NAD(+) + H(+) [RHEA:24384]

Sub-pathway: iminoaspartate from L-aspartate (oxidase route)
Step 1 of 1: L-aspartate oxidase (EC 1.4.3.16). Genes: FHS99_001392 (A0A7W9F2L7)
  L-aspartate + O2 = iminosuccinate + H2O2 [RHEA:25876]

Sub-pathway: nicotinate D-ribonucleotide from nicotinate
Step 1 of 1: nicotinate phosphoribosyltransferase (EC 6.3.4.21). Genes: pncB (FHS99_002966, A0A7W9BVK8)
  5-phospho-alpha-D-ribose 1-diphosphate + nicotinate + ATP + H2O = nicotinate beta-D-ribonucleotide + ADP + phosphate + diphosphate [RHEA:36163]

Sub-pathway: quinolinate from L-kynurenine
Step 2 of 3: kynureninase (EC 3.7.1.3). Genes: FHS99_000031 (A0A7W9BP95)
  3-hydroxy-L-kynurenine + H2O = 3-hydroxyanthranilate + L-alanine + H(+) [RHEA:25143]
  L-kynurenine + H2O = anthranilate + L-alanine + H(+) [RHEA:16813]

Sub-pathway: quinolinate from iminoaspartate
Step 1 of 1: quinolinate synthase (EC 2.5.1.72). Genes: nadA (FHS99_001638, A0A7W9BSE8)
  iminosuccinate + dihydroxyacetone phosphate = quinolinate + phosphate + 2 H2O + H(+) [RHEA:25888]

Sub-pathway: nicotinate D-ribonucleotide from quinolinate
Step 1 of 1: nicotinate-nucleotide diphosphorylase (carboxylating) (EC 2.4.2.19). Genes: FHS99_001639 (A0A7W9BSG7)
  nicotinate beta-D-ribonucleotide + CO2 + diphosphate = quinolinate + 5-phospho-alpha-D-ribose 1-diphosphate + 2 H(+) [RHEA:12733]

Pathway: NAD(+) biosynthesis (cofactor biosynthesis) in Sphingomonas prati.
